Myo-inositol degradation into D-glucuronate in Trema orientale

Class: Polyol metabolism. Proteins placed by automatic annotation (unreviewed entries).

Sub-pathway: D-glucuronate from myo-inositol
Step 1 of 1: inositol oxygenase (EC 1.13.99.1). Genes: TorRG33x02_312540 (A0A2P5BQD8), TorRG33x02_231210 (A0A2P5E6H8), TorRG33x02_036560 (A0A2P5FS39)
  myo-inositol + O2 = D-glucuronate + H2O + H(+) [RHEA:23696]
